Organism: Nymphaea colorata

Inferred computationally, by protein orthology, from the curated rice pathway; names of forms and residue numbers follow that pathway's proteins.

Steps (the source gives no order):

Step 1. Transcription of LIC
Outputs: NC13G0027550
Takes place in: nucleoplasm
Inhibited by: BZR/BES
Where:
  BZR/BES = any of Homologues of BES like (LOC_Os07g39220), NC13G0028220
  Homologues of BES like (LOC_Os07g39220) = any of NC9G0170410, NC3G0227870
Follows, from another pathway: Phospho BZR/BES is dephosphorylated

Step 2. Transcription of HSFA2D
Outputs: Homologues of HSFA2D
Takes place in: nucleoplasm
Where:
  Homologues of HSFA2D = any of HSFA2D (NC2G0054280), HSFA2D (NC1G0107720)

Step 3. Transcription of WOX6
Outputs: WOX6 (NC9G0091640)
Takes place in: nucleoplasm
Inhibited by: OsHOX1-OsHOX28
Where:
  OsHOX1-OsHOX28 = complex of Homologues of OsHOX1, Ghost homologue of OsHOX28
  Homologues of OsHOX1 = any of OsHOX1 (NC4G0237870), OsHOX1 (NC12G0250260)

Step 4. Expression of OsEXPA5
Outputs: Homologues of EXPB5
Takes place in: basolateral plasma membrane
Where:
  Homologues of EXPB5 = any of EXPB5 (NC12G0097310), EXPB5 (NC4G0238060)

Participating genes (11): NC12G0097310, NC12G0250260, NC13G0027550, NC13G0028220, NC1G0107720, NC2G0054280, NC3G0227870, NC4G0237870, NC4G0238060, NC9G0091640, NC9G0170410

Name of the pathway: Shoot (tiller) formation and regulation of tiller angle
Plant Reactome R-NCO-9924451; GO: gravitropism (GO:0009630)

Part of: Shoot gravitropism: development, growth, and architecture of shoot in response to gravity